Pathway: Thiamine metabolism - Methanococcoides burtonii
KEGG pathway mbu00730
Organism: Methanococcoides burtonii (Prokaryotes > Archaea > Methanobacteriota > Methanococcoides)
Projected from a reference pathway through KEGG orthologs, so not all of it need apply to this organism.
Class: Metabolism > Metabolism of cofactors and vitamins

[Thiamine biosynthesis, archaea, AIR (+ NAD+) => TMP/TPP (module M00896, complete in this genome)]
(1) Glycine + NAD+ => ADP-5-ethyl-4-methylthiazole-2-carboxylate. NAD+ + Glycine + Hydrogen sulfide <=> Nicotinamide + ADP-5-ethyl-4-methylthiazole-2-carboxylate + 3 H2O (R12026, EC 2.4.2.59). Catalysed by sulfide-dependent adenosine diphosphate thiazole synthase: Mbur_2109.
(2) ADP-5-ethyl-4-methylthiazole-2-carboxylate => 2-(2-Carboxy-4-methylthiazol-5-yl)ethyl phosphate. Reaction R10711. No gene is listed for this step.
(3) New starting compound: Aminoimidazole ribotide => 4-Amino-2-methyl-5-(phosphooxymethyl)pyrimidine. Aminoimidazole ribotide + S-Adenosyl-L-methionine <=> 4-Amino-2-methyl-5-(phosphooxymethyl)pyrimidine + 5'-Deoxyadenosine + L-Methionine + Formate + CO (R03472, EC 4.1.99.17). Catalysed by phosphomethylpyrimidine synthase: thiC (Mbur_0703), thiC (Mbur_1494), thiC (Mbur_1848).
(4) 4-Amino-2-methyl-5-(phosphooxymethyl)pyrimidine => 4-Amino-5-hydroxymethyl-2-methylpyrimidine diphosphate. ATP + 4-Amino-2-methyl-5-(phosphooxymethyl)pyrimidine <=> ADP + 4-Amino-5-hydroxymethyl-2-methylpyrimidine diphosphate (R04509, EC 2.7.4.7). Catalysed by hydroxymethylpyrimidine kinase / phosphomethylpyrimidine kinase / thiamine-phosphate diphosphorylase: thiD (Mbur_2182).
(5) 4-Amino-5-hydroxymethyl-2-methylpyrimidine diphosphate + 2-(2-Carboxy-4-methylthiazol-5-yl)ethyl phosphate => Thiamin monophosphate. 4-Amino-5-hydroxymethyl-2-methylpyrimidine diphosphate + 2-(2-Carboxy-4-methylthiazol-5-yl)ethyl phosphate <=> Thiamin monophosphate + Diphosphate + CO2 (R10712, EC 2.5.1.3). Catalysed by hydroxymethylpyrimidine kinase / phosphomethylpyrimidine kinase / thiamine-phosphate diphosphorylase: thiD.
(6) Thiamin monophosphate => Thiamin diphosphate. ATP + Thiamin monophosphate <=> ADP + Thiamin diphosphate (R00617, EC 2.7.4.16). Catalysed by thiamine-monophosphate kinase: thiL (Mbur_2128).

[Thiamine salvage pathway, HMP/HET => TMP (module M00899, partly present)]
(1) 5-(2-Hydroxyethyl)-4-methylthiazole => 4-Methyl-5-(2-phosphooxyethyl)thiazole. Reaction R04448. No gene is listed for this step.
(2) New starting compound: 4-Amino-5-hydroxymethyl-2-methylpyrimidine => 4-Amino-2-methyl-5-(phosphooxymethyl)pyrimidine. ATP + 4-Amino-5-hydroxymethyl-2-methylpyrimidine <=> ADP + 4-Amino-2-methyl-5-(phosphooxymethyl)pyrimidine (R03471, EC 2.7.1.49). Catalysed by hydroxymethylpyrimidine kinase / phosphomethylpyrimidine kinase / thiamine-phosphate diphosphorylase: thiD.
(3) 4-Amino-2-methyl-5-(phosphooxymethyl)pyrimidine => 4-Amino-5-hydroxymethyl-2-methylpyrimidine diphosphate. Reaction R04509 (thiD), as in step 4 of module M00896.
(4) 4-Amino-5-hydroxymethyl-2-methylpyrimidine diphosphate + 4-Methyl-5-(2-phosphooxyethyl)thiazole => Thiamin monophosphate. 4-Amino-5-hydroxymethyl-2-methylpyrimidine diphosphate + 4-Methyl-5-(2-phosphooxyethyl)thiazole <=> Diphosphate + Thiamin monophosphate (R03223, EC 2.5.1.3). Catalysed by hydroxymethylpyrimidine kinase / phosphomethylpyrimidine kinase / thiamine-phosphate diphosphorylase: thiD.

[Further reactions]
* Adenylyl-[sulfur-carrier protein] => Thiocarboxy-[sulfur-carrier protein]. [Enzyme]-S-sulfanylcysteine + Adenylyl-[sulfur-carrier protein] + Reduced acceptor <=> AMP + Thiocarboxy-[sulfur-carrier protein] + [Enzyme]-cysteine + Acceptor (R07461, EC 2.8.1.4). Catalysed by tRNA uracil 4-sulfurtransferase: Mbur_1320.
* Thiamin diphosphate => Thiamin triphosphate. Thiamin diphosphate + ADP <=> Thiamin triphosphate + AMP (R11319, EC 2.7.4.3). Catalysed by adenylate kinase: Mbur_0025.
* [Enzyme]-cysteine + L-Cysteine => [Enzyme]-S-sulfanylcysteine. [Enzyme]-cysteine + L-Cysteine <=> [Enzyme]-S-sulfanylcysteine + L-Alanine (R07460, EC 2.8.1.7). Catalysed by cysteine desulfurase: Mbur_0289.

[Modules complete in this genome]
* Thiamine biosynthesis, archaea, AIR (+ NAD+) => TMP/TPP (M00896)
